EMBL GEMs Chromobacterium subtsugae PRAA4 1: Threonine and Lysine Metabolism
Organism: Chromobacterium subtsugae PRAA4 1
13 reactions and 19 genes.
The model file names no subsystems; reactions are grouped by the subsystem or pathway that their identifiers have in BiGG, VMH, KEGG or MetaCyc, so a group may be only a fragment of its pathway.

reaction | equation | compartment | EC | gene rule | PMID
Aspartate-semialdehyde dehydrogenase | L-Aspartate 4-semialdehyde + NADP+ + Phosphate ⇌ 4-Phospho-L-aspartate + H+ + NADPH | cytosol | 1.2.1.11 | WP_047236588.1 or WP_065202494.1 | -
Aspartate kinase | L-Aspartate + ATP ⇌ 4-Phospho-L-aspartate + ADP | cytosol | 2.7.2.4 | U6151_RS19610 | -
L-allo-threonine dehydrogenase | L-Allo-threonine + NADP+ ⇌ L-2-Amino-3-oxobutanoate + H+ + NADPH | cytosol | 1.1.1.381 | WP_047243189.1 | -
Dihydrodipicolinate synthase | L-Aspartate 4-semialdehyde + Pyruvate → 2,3-Dihydrodipicolinate + H+ + 2 H2O | cytosol | - | dapA or WP_065202081.1 or WP_065202602.1 | -
Dihydrodipicolinate reductase (NADPH) | 2,3-Dihydrodipicolinate + H+ + NADPH → NADP+ + 2,3,4,5-Tetrahydrodipicolinate | cytosol | 1.3.1.26 | dapB | -
Tetrahydrodipicolinate succinylase | H2O + Succinyl-CoA + 2,3,4,5-Tetrahydrodipicolinate → CoA + N-Succinyl-2-L-amino-6-oxoheptanedioate | cytosol | 2.3.1.117 | dapD or WP_065202876.1 | -
Succinyldiaminopimelate transaminase | 2-Oxoglutarate + N-Succinyl-LL-2,6-diaminoheptanedioate ⇌ L-Glutamate + N-Succinyl-2-L-amino-6-oxoheptanedioate | cytosol | 2.6.1.17 | WP_065203040.1 | -
Homoserine kinase | ATP + L-Homoserine → ADP + H+ + O-Phospho-L-homoserine | cytosol | 2.7.1.39 | WP_047237883.1 | -
Threonine synthase | H2O + O-Phospho-L-homoserine → Phosphate + L-Threonine | cytosol | 4.2.3.1 | WP_047236275.1 | -
Succinyl-diaminopimelate desuccinylase | H2O + N-Succinyl-LL-2,6-diaminoheptanedioate → LL-2,6-Diaminoheptanedioate + Succinate | cytosol | 3.5.1.18 | WP_065202428.1 | -
Diaminopimelate epimerase | LL-2,6-Diaminoheptanedioate ⇌ Meso-2,6-Diaminoheptanedioate | cytosol | 5.1.1.7 | dapF | -
Diaminopimelate decarboxylase | Meso-2,6-Diaminoheptanedioate + H+ → CO2 + L-Lysine | cytosol | 4.1.1.20 | WP_047243487.1 or WP_065202314.1 | -
Lysine decarboxylase | H+ + L-Lysine → 1,5-Diaminopentane + CO2 | cytosol | 4.1.1.18 | WP_065202610.1 or WP_065202617.1 | -